Organism: Paraburkholderia lycopersici. Proteins placed by automatic annotation (unreviewed entries).

Sub-pathway: alpha-ribazole from 5,6-dimethylbenzimidazole
Step 1 of 2: nicotinate-nucleotide--dimethylbenzimidazole phosphoribosyltransferase (EC 2.4.2.21). Genes: cobT (SAMN05421548_109122, A0A1G6NQF4)
  5,6-dimethylbenzimidazole + nicotinate beta-D-ribonucleotide = alpha-ribazole 5'-phosphate + nicotinate + H(+) [RHEA:11196]

Pathway: alpha-ribazole biosynthesis (nucleoside biosynthesis) in Paraburkholderia lycopersici.
